16bestgem Fistulifera solaris: PWY-5386-1
Organism: Fistulifera solaris
3 reactions and 22 genes.

- (R)-S-lactoylglutathione ⇌ methylglyoxal + glutathione in the cytosol. lactoylglutathione lyase, encoded by (FisN_10Lh080 and FisN_10Hh080) or (FisN_17Hh012 and FisN_17Lh012) or (FisN_12Hh306 and FisN_12Lh306).
- (R)-S-lactoylglutathione + H2O → H+ + glutathione + (R)-lactate in the cytosol. hydroxyacylglutathione hydrolase, encoded by (FisN_4Hh528 and FisN_4Lh528) or (FisN_22Hu088) or (FisN_UnNu044 and FisN_UnNu053 and FisN_14Hu035).
- (R)-lactate + 2 an oxidized c-type cytochrome → pyruvate + 2 a reduced c-type cytochrome + 2 H+ in the cytosol. (R)-lactate:ferricytochrome-c 2-oxidoreductase, encoded by (FisN_14Hh192 and FisN_14Lh192) or (FisN_6Lh046 and FisN_6Hh045 and FisN_6Hh044 and FisN_6Hh046 and FisN_6Lh047 and FisN_6Hh047 and FisN_6Lh045 and FisN_6Lh044).

Genes: FisN_14Hh192, FisN_14Lh192, FisN_6Lh046, FisN_6Hh045, FisN_6Hh044, FisN_6Hh046, FisN_6Lh047, FisN_6Hh047, FisN_6Lh045, FisN_6Lh044, FisN_10Lh080, FisN_10Hh080, FisN_17Hh012, FisN_17Lh012, FisN_12Hh306, FisN_12Lh306, FisN_4Hh528, FisN_4Lh528, FisN_22Hu088, FisN_UnNu044, FisN_UnNu053, FisN_14Hu035